Entner-Doudoroff pathway in Salinisphaera hydrothermalis C41B8

Class: Carbohydrate metabolism. Proteins placed by automatic annotation (unreviewed entries).

Member: phosphogluconate dehydratase (EC 4.2.1.12). Genes: edd (C41B8_05278, A0A084INK3)
  6-phospho-D-gluconate = 2-dehydro-3-deoxy-6-phospho-D-gluconate + H2O [RHEA:17277]
